Pathway: Nicotinate and nicotinamide metabolism - Pectobacterium brasiliense
KEGG pathway pbra00760
Organism: Pectobacterium brasiliense (Prokaryotes > Bacteria > Enterobacteria > Pectobacterium)
The steps and any description are KEGG's general ones. This genome's genes are matched to them by orthology.
Class: Metabolism > Metabolism of cofactors and vitamins

[NAD biosynthesis, aspartate => quinolinate => NAD (module M00115, complete in this genome)]
(1) L-Aspartate => Iminoaspartate. L-Aspartate + Oxygen <=> Iminoaspartate + Hydrogen peroxide (R00481, EC 1.4.3.16). Catalysed by L-aspartate oxidase: B5S52_06220.
(2) Iminoaspartate => Quinolinate. Quinolinate + 2 H2O + Orthophosphate <=> Iminoaspartate + Glycerone phosphate (R04292, EC 2.5.1.72). Catalysed by quinolinate synthase: B5S52_15245.
(3) Quinolinate => Nicotinate D-ribonucleotide. Nicotinate D-ribonucleotide + Diphosphate + CO2 <=> Quinolinate + 5-Phospho-alpha-D-ribose 1-diphosphate (R03348, EC 2.4.2.19). Catalysed by nicotinate-nucleotide pyrophosphorylase (carboxylating): B5S52_03625.
(4) Nicotinate D-ribonucleotide <=> Deamino-NAD+. ATP + Nicotinate D-ribonucleotide <=> Diphosphate + Deamino-NAD+ (R03005, EC 2.7.7.1, 2.7.7.18). Catalysed by nicotinate-nucleotide adenylyltransferase: B5S52_15680; HTH-type transcriptional regulator, transcriptional repressor of NAD biosynthesis genes: B5S52_19410.
(5) Deamino-NAD+ => NAD+. ATP + Deamino-NAD+ + Ammonia <=> AMP + Diphosphate + NAD+ (R00189, EC 6.3.1.5). Catalysed by NAD+ synthase: B5S52_12185.

[Further reactions]
* Succinate semialdehyde => Succinate. Succinate semialdehyde + NAD+ + H2O <=> Succinate + NADH + H+ (R00713, EC 1.2.1.16). Catalysed by succinate-semialdehyde dehydrogenase / glutarate-semialdehyde dehydrogenase: gabD (B5S52_10510), gabD (B5S52_20445).
* Succinate semialdehyde => Succinate. Succinate semialdehyde + NADP+ + H2O <=> Succinate + NADPH + H+ (R00714, EC 1.2.1.16, 1.2.1.79). Catalysed by succinate-semialdehyde dehydrogenase / glutarate-semialdehyde dehydrogenase: gabD.
* Nicotinate D-ribonucleotide <=> Nicotinate. Nicotinate D-ribonucleotide + Diphosphate + ADP + Orthophosphate <=> Nicotinate + 5-Phospho-alpha-D-ribose 1-diphosphate + ATP + H2O + H+ (R01724, EC 6.3.4.21). Catalysed by nicotinate phosphoribosyltransferase: B5S52_12760.
* Nicotinate D-ribonucleotide => Nicotinate D-ribonucleoside. Nicotinate D-ribonucleotide + H2O <=> Nicotinate D-ribonucleoside + Orthophosphate (R03346, EC 3.1.3.5). Catalysed by 5'-nucleotidase / UDP-sugar diphosphatase: ushA (B5S52_16095).
* Nicotinate D-ribonucleoside <=> Nicotinate. Nicotinate D-ribonucleoside + Orthophosphate <=> Nicotinate + alpha-D-Ribose 1-phosphate + H+ (R02295, EC 2.4.2.1). Catalysed by purine-nucleoside phosphorylase: B5S52_18590.
* Deamino-NAD+ => Nicotinate D-ribonucleotide. Deamino-NAD+ + H2O <=> AMP + Nicotinate D-ribonucleotide (R03004, EC 3.6.1.22, 3.6.1.9). Catalysed by NAD+ diphosphatase: nudC (B5S52_20690); nucleoside triphosphate diphosphatase: B5S52_04730.
* Nicotinamide => Nicotinate. Nicotinamide + H2O <=> Nicotinate + Ammonia (R01268, EC 3.5.1.19). Catalysed by nicotinamidase/pyrazinamidase: B5S52_11800.
* NAD+ => Nicotinamide D-ribonucleotide. NAD+ + H2O <=> AMP + Nicotinamide D-ribonucleotide (R00103, EC 3.6.1.22, 3.6.1.9). Catalysed by NAD+ diphosphatase: nudC; nucleoside triphosphate diphosphatase: B5S52_04730.
* Nicotinamide D-ribonucleotide <=> NAD+. ATP + Nicotinamide D-ribonucleotide <=> Diphosphate + NAD+ (R00137, EC 2.7.7.1, 2.7.7.18). Catalysed by nicotinate-nucleotide adenylyltransferase: B5S52_15680; HTH-type transcriptional regulator, transcriptional repressor of NAD biosynthesis genes: B5S52_19410.
* NAD+ => NADP+. ATP + NAD+ <=> ADP + NADP+ (R00104, EC 2.7.1.23). Catalysed by NAD+ kinase: ppnK (B5S52_17920).
* NAD+ <=> NADP+. NADPH + NAD+ <=> NADP+ + NADH (R00112, EC 1.6.1.1). Catalysed by NAD(P) transhydrogenase: B5S52_00955.
* NAD+ => Nicotinamide. NAD+ + Histone N6-acetyl-L-lysine + H2O <=> Nicotinamide + Histone-L-lysine + O-Acetyl-ADP-ribose + H+ (R10633, EC 2.3.1.286). Catalysed by NAD-dependent protein deacetylase/lipoamidase: B5S52_08985.
* NAD+ => Nicotinamide. NAD+ + Protein N6-acetyl-L-lysine + H2O <=> Nicotinamide + Protein lysine + O-Acetyl-ADP-ribose + H+ (R10634, EC 2.3.1.286). Catalysed by NAD-dependent protein deacetylase/lipoamidase: B5S52_08985.
* NAD+ <=> NADP+. NADPH + NAD+ + H+ <=> NADP+ + NADH + H+ (R13176, EC 7.1.1.1). Catalysed by proton-translocating NAD(P)+ transhydrogenase subunit alpha: B5S52_11195; proton-translocating NAD(P)+ transhydrogenase subunit beta: B5S52_11200.
* Nicotinamide D-ribonucleotide => Nicotinate D-ribonucleotide. Nicotinamide D-ribonucleotide + H2O <=> Nicotinate D-ribonucleotide + Ammonia (R02322, EC 3.5.1.42). Catalysed by nicotinamide-nucleotide amidase: B5S52_05670.
* Nicotinamide D-ribonucleotide => Nicotinamide-beta-riboside. Nicotinamide D-ribonucleotide + H2O <=> Nicotinamide-beta-riboside + Orthophosphate (R02323, EC 3.1.3.5). Catalysed by 5'-nucleotidase / UDP-sugar diphosphatase: ushA.
* Nicotinamide-beta-riboside <=> Nicotinamide. Nicotinamide-beta-riboside + Orthophosphate <=> Nicotinamide + alpha-D-Ribose 1-phosphate (R02294, EC 2.4.2.1). Catalysed by purine-nucleoside phosphorylase: B5S52_18590.
* Nicotinamide-beta-riboside => Nicotinamide D-ribonucleotide. ATP + Nicotinamide-beta-riboside <=> ADP + Nicotinamide D-ribonucleotide (R02324, EC 2.7.1.22). Catalysed by HTH-type transcriptional regulator, transcriptional repressor of NAD biosynthesis genes: B5S52_19410.

[Modules complete in this genome]
* NAD biosynthesis, aspartate => quinolinate => NAD (M00115)
